Organism: Lonicera japonica
Source: MapMan bin assignment (PLAZA 5.0)

Atypical quiescin sulfhydryl oxidase (2):
Lj6C749G7, Lj3A875T61

MapMan bin: Protein modification > cysteine disulfide formation > apoplast
Identifier: 18.12.4
Parent bin: Protein modification > cysteine disulfide formation
Child terms with annotated genes: Protein modification > cysteine disulfide formation > apoplast > atypical quiescin sulfhydryl oxidase (QSOX) (2)
